Organism: Grimontia hollisae CIP 101886
Category: Metabolite Pathway / Metabolic
Propagated by homology from SMP0002100

## Summary
Trehalose is a disaccharide made of two glucose molecules that can be used as a store of energy, as well as water retention and protection from freezing at low temperatures. In this pathway, glucose-6-phosphate from the galactose metabolism pathway combines with uridine diphosphate glucose to form alpha,alpha-trehalose 6-phosphate, as well as uridine 5’-diphosphate and a hydrogen ion as byroducts in a reaction catalyzed by alpha,alpha-trehalose-phosphate synthase [UDP-forming]. Following this, alpha,alpha-trehalose 6-phosphate is converted to alpha,alpha-trehalose following the hydrolytic cleavage of its phosphate group by trehalose-phosphate phosphatase. Alpha,alpha-trehalose can then function as energy stores until it is broken down as a part of the trehalose degradation pathway when needed.

## Proteins
DNA polymerase I

## Genes in the diagram
polA, VHA_000989

## Compounds and other labels in the diagram
Glucose 6-phosphate; Hydrogen Ion; Magnesium; Phosphate; Protein; Trehalose; Uridine 5'-diphosphate; Uridine diphosphate glucose; Water; α,α-trehalose; α,α-Trehalose 6-phosphate

Pathway: Trehalose Biosynthesis I (SMP0496921)